Lipoic acid metabolism - Triplophysa dalaica
KEGG pathway tdw00785
Organism: Triplophysa dalaica (Eukaryotes > Animals > Fishes > Cypriniformes)
Genes are placed on KEGG's reference pathway by orthology. The organism may not use every step.
Class: Metabolism > Metabolism of cofactors and vitamins

[Pyruvate oxidation, pyruvate => acetyl-CoA (module M00307, complete in this genome)]
1) Pyruvate + Thiamin diphosphate => 2-(alpha-Hydroxyethyl)thiamine diphosphate. Pyruvate + Thiamin diphosphate <=> 2-(alpha-Hydroxyethyl)thiamine diphosphate + CO2 (R00014, EC 1.2.4.1). Catalysed by pyruvate dehydrogenase E1 component subunit alpha: pdha1a (130418818); pyruvate dehydrogenase E1 component subunit beta: 130430051, pdhb (130430056).
2) 2-(alpha-Hydroxyethyl)thiamine diphosphate + Enzyme N6-(lipoyl)lysine <=> [Dihydrolipoyllysine-residue acetyltransferase] S-acetyldihydrolipoyllysine + Thiamin diphosphate (R03270, EC 1.2.4.1). Catalysed by pyruvate dehydrogenase E1 component subunit alpha: pdha1a; pyruvate dehydrogenase E1 component subunit beta: 130430051, pdhb.
3) [Dihydrolipoyllysine-residue acetyltransferase] S-acetyldihydrolipoyllysine => Acetyl-CoA + Enzyme N6-(dihydrolipoyl)lysine. Acetyl-CoA + Enzyme N6-(dihydrolipoyl)lysine <=> CoA + [Dihydrolipoyllysine-residue acetyltransferase] S-acetyldihydrolipoyllysine (R02569, EC 2.3.1.12). Catalysed by pyruvate dehydrogenase E2 component (dihydrolipoyllysine-residue acetyltransferase): dlat (130407654).
- Alternative to steps 1-3: Pyruvate => Acetyl-CoA. Pyruvate + CoA + NAD+ <=> Acetyl-CoA + CO2 + NADH + H+ (R00209, EC 1.2.1.104). Catalysed by pyruvate dehydrogenase E1 component subunit alpha: pdha1a; pyruvate dehydrogenase E1 component subunit beta: 130430051, pdhb; dihydrolipoyl dehydrogenase: dldh (130414167); pyruvate dehydrogenase E2 component (dihydrolipoyllysine-residue acetyltransferase): dlat.
4) Enzyme N6-(dihydrolipoyl)lysine <=> Enzyme N6-(lipoyl)lysine. Enzyme N6-(dihydrolipoyl)lysine + NAD+ <=> Enzyme N6-(lipoyl)lysine + NADH + H+ (R07618, EC 1.8.1.4). Catalysed by dihydrolipoyl dehydrogenase: dldh.

[Glycine cleavage system (module M00621, complete in this genome)]
1) Glycine + Lipoylprotein <=> [Protein]-S8-aminomethyldihydrolipoyllysine + CO2 (R03425, EC 1.4.4.2). Catalysed by glycine cleavage system P protein (glycine dehydrogenase): gldc (130419565).
2) [Protein]-S8-aminomethyldihydrolipoyllysine + Tetrahydrofolate <=> Dihydrolipoylprotein + 5,10-Methylenetetrahydrofolate + Ammonia (R04125, EC 2.1.2.10). Catalysed by glycine cleavage system T protein (aminomethyltransferase): amt (130439950).
3) Dihydrolipoylprotein <=> Lipoylprotein. Dihydrolipoylprotein + NAD+ <=> Lipoylprotein + NADH + H+ (R03815, EC 1.8.1.4). Catalysed by dihydrolipoyl dehydrogenase: dldh.
4) From the substrate of step 2: Glycine + Tetrahydrofolate => Ammonia + 5,10-Methylenetetrahydrofolate. Glycine + Tetrahydrofolate + NAD+ <=> 5,10-Methylenetetrahydrofolate + Ammonia + CO2 + NADH + H+ (R01221, EC 1.4.1.27). Catalysed by glycine cleavage system P protein (glycine dehydrogenase): gldc; dihydrolipoyl dehydrogenase: dldh; glycine cleavage system T protein (aminomethyltransferase): amt; glycine cleavage system H protein: gcshb (130421530), gcsha (130435590).

[Lipoic acid biosynthesis, animals and bacteria, octanoyl-ACP => dihydrolipoyl-H => dihydrolipoyl-E2 (module M00883, complete in this genome)]
1) Octanoyl-[acp] => [Glycine cleavage system H]-N6-octanoyl-L-lysine. Octanoyl-[acp] + Glycine cleavage system H <=> [Glycine cleavage system H]-N6-octanoyl-L-lysine + Acyl-carrier protein (R12428, EC 2.3.1.181). Catalysed by lipoyl(octanoyl) transferase 2: lipt2 (130428507).
2) [Glycine cleavage system H]-N6-octanoyl-L-lysine => Dihydrolipoylprotein. [Glycine cleavage system H]-N6-octanoyl-L-lysine + [Fe-S] cluster scaffold protein carrying a [4Fe-4S]2+ cluster + 2 S-Adenosyl-L-methionine + 2 Reduced [2Fe-2S] ferredoxin + 8 H+ <=> Dihydrolipoylprotein + [Fe-S] cluster scaffold protein + 2 Hydrogen sulfide + 4 Fe2+ + 2 L-Methionine + 2 5'-Deoxyadenosine + 2 Oxidized [2Fe-2S] ferredoxin (R12424, EC 2.8.1.8). Catalysed by lipoyl synthase: lias (130407661).
3) Dihydrolipoylprotein => Enzyme N6-(dihydrolipoyl)lysine. Dihydrolipoylprotein + Lipoyl-carrier protein E2 <=> Glycine cleavage system H + Enzyme N6-(dihydrolipoyl)lysine (R12432, EC 2.3.1.204). Catalysed by lipoyltransferase 1: lipt1 (130413225).

[Lipoic acid biosynthesis, plants and bacteria, octanoyl-ACP => dihydrolipoyl-E2/H (module M00881, partly present)]
1) Octanoyl-[acp] => [Lipoyl-carrier protein E2]-N6-octanoyl-L-lysine. Octanoyl-[acp] + Lipoyl-carrier protein E2 <=> [Lipoyl-carrier protein E2]-N6-octanoyl-L-lysine + Acyl-carrier protein (R12427, EC 2.3.1.181). Catalysed by lipoyltransferase 1: lipt1.
2) [Lipoyl-carrier protein E2]-N6-octanoyl-L-lysine => Enzyme N6-(dihydrolipoyl)lysine. [Lipoyl-carrier protein E2]-N6-octanoyl-L-lysine + [Fe-S] cluster scaffold protein carrying a [4Fe-4S]2+ cluster + 2 S-Adenosyl-L-methionine + 2 Reduced [2Fe-2S] ferredoxin + 8 H+ <=> Enzyme N6-(dihydrolipoyl)lysine + [Fe-S] cluster scaffold protein + 2 Hydrogen sulfide + 4 Fe2+ + 2 L-Methionine + 2 5'-Deoxyadenosine + 2 Oxidized [2Fe-2S] ferredoxin (R12423, EC 2.8.1.8). Catalysed by lipoyl synthase: lias.
3) From the substrate of step 1: Octanoyl-[acp] => [Glycine cleavage system H]-N6-octanoyl-L-lysine. Reaction R12428 (lipt2), as in step 1 of module M00883.
4) [Glycine cleavage system H]-N6-octanoyl-L-lysine => Dihydrolipoylprotein. Reaction R12424 (lias), as in step 2 of module M00883.

[Further reactions]
- Links Enzyme N6-(dihydrolipoyl)lysine + 2-Methylpropanoyl-CoA and [Dihydrolipoyllysine-residue (2-methylpropanoyl)transferase] S-(2-methylpropanoyl)dihydrolipoyllysine. 2-Methylpropanoyl-CoA + Enzyme N6-(dihydrolipoyl)lysine <=> CoA + [Dihydrolipoyllysine-residue (2-methylpropanoyl)transferase] S-(2-methylpropanoyl)dihydrolipoyllysine (R02662, EC 2.3.1.168). Catalysed by 2-oxoisovalerate dehydrogenase E2 component (dihydrolipoyl transacylase): 130417253, dbt (130430393).
- Links Enzyme N6-(dihydrolipoyl)lysine + (S)-2-Methylbutanoyl-CoA and [Dihydrolipoyllysine-residue (2-methylpropanoyl)transferase] S-(2-methylbutanoyl)dihydrolipoyllysine. (S)-2-Methylbutanoyl-CoA + Enzyme N6-(dihydrolipoyl)lysine <=> CoA + [Dihydrolipoyllysine-residue (2-methylpropanoyl)transferase] S-(2-methylbutanoyl)dihydrolipoyllysine (R03174, EC 2.3.1.168). Catalysed by 2-oxoisovalerate dehydrogenase E2 component (dihydrolipoyl transacylase): 130417253, dbt.
- Links Enzyme N6-(dihydrolipoyl)lysine + 3-Methylbutanoyl-CoA and [Dihydrolipoyllysine-residue (2-methylpropanoyl)transferase] S-(3-methylbutanoyl)dihydrolipoyllysine. 3-Methylbutanoyl-CoA + Enzyme N6-(dihydrolipoyl)lysine <=> CoA + [Dihydrolipoyllysine-residue (2-methylpropanoyl)transferase] S-(3-methylbutanoyl)dihydrolipoyllysine (R04097, EC 2.3.1.168). Catalysed by 2-oxoisovalerate dehydrogenase E2 component (dihydrolipoyl transacylase): 130417253, dbt.
- 2-Oxoglutarate + Thiamin diphosphate => 3-Carboxy-1-hydroxypropyl-ThPP. 2-Oxoglutarate + Thiamin diphosphate <=> 3-Carboxy-1-hydroxypropyl-ThPP + CO2 (R00621, EC 1.2.4.2). Catalysed by 2-oxoglutarate dehydrogenase E1 component: ogdhb (130411625), ogdhl (130431416), ogdha (130440125).
- 3-Carboxy-1-hydroxypropyl-ThPP + Enzyme N6-(lipoyl)lysine <=> [Dihydrolipoyllysine-residue succinyltransferase] S-succinyldihydrolipoyllysine + Thiamin diphosphate (R03316, EC 1.2.4.2). Catalysed by 2-oxoglutarate dehydrogenase E1 component: ogdhb, ogdhl, ogdha.
- Links Thiamin diphosphate + 3-Methyl-2-oxobutanoic acid and 2-Methyl-1-hydroxypropyl-ThPP. 3-Methyl-2-oxobutanoic acid + Thiamin diphosphate <=> 2-Methyl-1-hydroxypropyl-ThPP + CO2 (R07599, EC 1.2.4.4). Catalysed by 2-oxoisovalerate dehydrogenase E1 component subunit alpha: bckdha (130435481); 2-oxoisovalerate dehydrogenase E1 component subunit beta: bckdhb (130432371).
- Links 2-Methyl-1-hydroxypropyl-ThPP + Enzyme N6-(lipoyl)lysine and Thiamin diphosphate + [Dihydrolipoyllysine-residue (2-methylpropanoyl)transferase] S-(2-methylpropanoyl)dihydrolipoyllysine. 2-Methyl-1-hydroxypropyl-ThPP + Enzyme N6-(lipoyl)lysine <=> [Dihydrolipoyllysine-residue (2-methylpropanoyl)transferase] S-(2-methylpropanoyl)dihydrolipoyllysine + Thiamin diphosphate (R07600, EC 1.2.4.4). Catalysed by 2-oxoisovalerate dehydrogenase E1 component subunit alpha: bckdha; 2-oxoisovalerate dehydrogenase E1 component subunit beta: bckdhb.
- Links Thiamin diphosphate + 4-Methyl-2-oxopentanoate and 3-Methyl-1-hydroxybutyl-ThPP. 4-Methyl-2-oxopentanoate + Thiamin diphosphate <=> 3-Methyl-1-hydroxybutyl-ThPP + CO2 (R07601, EC 1.2.4.4). Catalysed by 2-oxoisovalerate dehydrogenase E1 component subunit alpha: bckdha; 2-oxoisovalerate dehydrogenase E1 component subunit beta: bckdhb.
- Links 3-Methyl-1-hydroxybutyl-ThPP + Enzyme N6-(lipoyl)lysine and Thiamin diphosphate + [Dihydrolipoyllysine-residue (2-methylpropanoyl)transferase] S-(3-methylbutanoyl)dihydrolipoyllysine. 3-Methyl-1-hydroxybutyl-ThPP + Enzyme N6-(lipoyl)lysine <=> [Dihydrolipoyllysine-residue (2-methylpropanoyl)transferase] S-(3-methylbutanoyl)dihydrolipoyllysine + Thiamin diphosphate (R07602, EC 1.2.4.4). Catalysed by 2-oxoisovalerate dehydrogenase E1 component subunit alpha: bckdha; 2-oxoisovalerate dehydrogenase E1 component subunit beta: bckdhb.
- Links Thiamin diphosphate + (S)-3-Methyl-2-oxopentanoic acid and 2-Methyl-1-hydroxybutyl-ThPP. (S)-3-Methyl-2-oxopentanoic acid + Thiamin diphosphate <=> 2-Methyl-1-hydroxybutyl-ThPP + CO2 (R07603, EC 1.2.4.4). Catalysed by 2-oxoisovalerate dehydrogenase E1 component subunit alpha: bckdha; 2-oxoisovalerate dehydrogenase E1 component subunit beta: bckdhb.
- Links 2-Methyl-1-hydroxybutyl-ThPP + Enzyme N6-(lipoyl)lysine and Thiamin diphosphate + [Dihydrolipoyllysine-residue (2-methylpropanoyl)transferase] S-(2-methylbutanoyl)dihydrolipoyllysine. 2-Methyl-1-hydroxybutyl-ThPP + Enzyme N6-(lipoyl)lysine <=> [Dihydrolipoyllysine-residue (2-methylpropanoyl)transferase] S-(2-methylbutanoyl)dihydrolipoyllysine + Thiamin diphosphate (R07604, EC 1.2.4.4). Catalysed by 2-oxoisovalerate dehydrogenase E1 component subunit alpha: bckdha; 2-oxoisovalerate dehydrogenase E1 component subunit beta: bckdhb.
- Thiamin diphosphate + 2-Oxoadipate => 4-Carboxy-1-hydroxybutyryl-ThPP. 2-Oxoadipate + Thiamin diphosphate <=> 4-Carboxy-1-hydroxybutyryl-ThPP + CO2 (R13166, EC 1.2.4.-). Catalysed by 2-oxoadipate dehydrogenase E1 component: dhtkd1 (130414581).
- 4-Carboxy-1-hydroxybutyryl-ThPP + Enzyme N6-(lipoyl)lysine <=> [Dihydrolipoyllysine-residue succinyltransferase] S-glutaryldihydrolipoyllysine + Thiamin diphosphate (R13167, EC 1.2.4.-). Catalysed by 2-oxoadipate dehydrogenase E1 component: dhtkd1.
- [Dihydrolipoyllysine-residue succinyltransferase] S-glutaryldihydrolipoyllysine => Enzyme N6-(dihydrolipoyl)lysine + Glutaryl-CoA. Glutaryl-CoA + Enzyme N6-(dihydrolipoyl)lysine <=> CoA + [Dihydrolipoyllysine-residue succinyltransferase] S-glutaryldihydrolipoyllysine (R02571, EC 2.3.1.61). Catalysed by 2-oxoglutarate dehydrogenase E2 component (dihydrolipoamide succinyltransferase): dlst (130437353).
- [Dihydrolipoyllysine-residue succinyltransferase] S-succinyldihydrolipoyllysine => Succinyl-CoA + Enzyme N6-(dihydrolipoyl)lysine. Succinyl-CoA + Enzyme N6-(dihydrolipoyl)lysine <=> CoA + [Dihydrolipoyllysine-residue succinyltransferase] S-succinyldihydrolipoyllysine (R02570, EC 2.3.1.61). Catalysed by 2-oxoglutarate dehydrogenase E2 component (dihydrolipoamide succinyltransferase): dlst.
- Lipoyl-AMP => Enzyme N6-(lipoyl)lysine. Lipoyl-AMP + Lipoyl-carrier protein E2 <=> Enzyme N6-(lipoyl)lysine + AMP (R12450). Catalysed by lipoyltransferase 1: lipt1.

[Modules complete in this genome]
- Glycine cleavage system (M00621)
- Pyruvate oxidation, pyruvate => acetyl-CoA (M00307)
- Lipoic acid biosynthesis, eukaryotes, octanoyl-ACP => dihydrolipoyl-H (M00882)
- Lipoic acid biosynthesis, animals and bacteria, octanoyl-ACP => dihydrolipoyl-H => dihydrolipoyl-E2 (M00883)
